# A6INZ4
Organism: Rattus norvegicus (translated from human by orthology)
Identifier: A6INZ4

Regulation collected from pathway and interaction resources:
1. A0A0G2JSI8 regulates transcription of A6INZ4 [HTRIdb; PMID 20610535]
2. Foxp3 regulates transcription of A6INZ4 [HTRIdb; PMID 20554955]
3. Binding partners, no direction known: Entrep1 [HINT, IntAct; PMID 33961781, 34927784]